Ether lipid metabolism in Marinomonas sp. (strain MWYL1)
Subsystem of Path2Models BMID000000141885, a genome-scale metabolic model of Marinomonas sp. (strain MWYL1). It holds 4 reactions and 1 gene.
The model assigns no subsystems; reactions are grouped by the KEGG pathway of their KEGG reaction, so a group may be only a fragment of its pathway. Arrows are two-way because the pipeline did not curate directions.

1. Plasmanylcholine 2-acylhydrolase, EC 3.1.1.4
   1-alkyl-sn-glycero-3-phosphocholine + fatty acid anion <=> 2-acyl-1-alkyl-sn-glycero-3-phosphocholine + H2O  (intracellular)
   Genes: Mmwyl1_3291

2. Acyl-CoA:1-alkyl-sn-glycero-3-phosphocholine O-acyltransferase, EC 2.3.1.23, 2.3.1.63
   1-alkyl-sn-glycero-3-phosphocholine + acyl-CoA <=> CoA + 2-acyl-1-alkyl-sn-glycero-3-phosphocholine  (intracellular)
   Genes: Mmwyl1_3291

3. Plasmenylethanolamine 2-acylhydrolase, EC 3.1.1.4
   1-(alk-1-enyl)-sn-glycero-3-phosphoethanolamine + fatty acid anion <=> 1-(alk-1-enyl)-2-acyl-sn-glycero-3-phosphoethanolamine + H2O  (intracellular)
   Genes: Mmwyl1_3291

4. Acyl-CoA:1-alkenylglycerophosphoethanolamine O-acyltransferase, EC 2.3.1.121
   CoA + 1-(alk-1-enyl)-2-acyl-sn-glycero-3-phosphoethanolamine <=> acyl-CoA + 1-(alk-1-enyl)-sn-glycero-3-phosphoethanolamine  (intracellular)
   Genes: Mmwyl1_3291